# Toll-like receptor signaling pathway - Falco peregrinus (peregrine falcon)
KEGG pathway fpg04620
Organism: Falco peregrinus (peregrine falcon) (Eukaryotes > Animals > Birds > Falconiformes)
Projected from a reference pathway through KEGG orthologs, so not all of it need apply to this organism.
Class: Organismal Systems > Immune system

Specific families of pattern recognition receptors are responsible for detecting microbial pathogens and generating innate immune responses. Toll-like receptors (TLRs) are membrane-bound receptors identified as homologs of Toll in Drosophila. Mammalian TLRs are expressed on innate immune cells, such as macrophages and dendritic cells, and respond to the membrane components of Gram-positive or Gram-negative bacteria. Pathogen recognition by TLRs provokes rapid activation of innate immunity by inducing production of proinflammatory cytokines and upregulation of costimulatory molecules. TLR signaling pathways are separated into two groups: a MyD88-dependent pathway that leads to the production of proinflammatory cytokines with quick activation of NF-{kappa}B and MAPK, and a MyD88-independent pathway associated with the induction of IFN-beta and IFN-inducible genes, and maturation of dendritic cells with slow activation of NF-{kappa}B and MAPK.

Interactions and regulation (reference wiring, genes placed by orthology):
  101921705 [TLR1] binds TLR2/101923563 [TLR2].
  TLR2/101923563 [TLR2] activates RAC1 and the complex of MYD88 + TOLLIP + TIRAP.
  RAC1 activates PIK3CA group (PIK3CA, PIK3CD, PIK3CB, PIK3R3, PIK3R2, PIK3R1).
  PIK3CA group indirectly activates AKT1/AKT3/AKT2.
  AKT1/AKT3/AKT2 indirectly activates NFKB1.
  NFKB1 induces expression of 101924267 [IL1B], IL6, IL12A/IL12B, 101911124 [IL8]/101918584 [IL8]/101918932 [IL8], 101912275 [CCL5] and 101911729 [CCL4]/101911925 [CCL4]/101912103 [CCL4].
  LY96 binds TLR4.
  TLR4 activates MYD88 and TICAM2.
  TICAM2 activates TICAM1.
  TICAM1 activates TRAF3 and the complex of TRAF6 + RIPK1.
  The complex of TRAF6 + RIPK1 activates MAP3K7.
  MAP3K7 activates IKBKB, MAP2K3/MAP2K6 and MAP2K4/MAP2K7 by phosphorylation.
  IKBKB phosphorylates NFKBIA.
  NFKBIA inhibits NFKB1.
  MAP2K4/MAP2K7 phosphorylates MAPK10/MAPK9/MAPK8.
  MAPK10/MAPK9/MAPK8 phosphorylates FOS/JUN.
  FOS/JUN induces expression of 101924267 [IL1B], IL6, IL12A/IL12B, 101911124 [IL8]/101918584 [IL8]/101918932 [IL8], 101912275 [CCL5] and 101911729 [CCL4]/101911925 [CCL4]/101912103 [CCL4].
  MAP2K3/MAP2K6 phosphorylates MAPK12 group (MAPK12, MAPK11, MAPK14, MAPK13).
  MAPK12 group activates FOS/JUN.
  TRAF3 activates the complex of TBK1 + IKBKE.
  The complex of TBK1 + IKBKE activates IRF7 by phosphorylation.
  IRF7 induces expression of IFNW1 and 101921672 [IFNB].
  MYD88 activates IRAK4 and FADD.
  FADD activates CASP8.
  IRAK4 activates TRAF6.
  TRAF6 activates MAP3K7 and IRF5.
  IRF5 induces expression of 101924267 [IL1B], IL6, IL12A/IL12B, 101911124 [IL8]/101918584 [IL8]/101918932 [IL8], 101912275 [CCL5], IFNW1 and 101921672 [IFNB].
  IRF5 is linked to 101911729 [CCL4]/101911925 [CCL4]/101912103 [CCL4] (relation type not given).
  101914363 [TLR6] binds TLR2/101923563 [TLR2].
  The complex of MYD88 + TIRAP activates TRAF6.
  TAB1 binds TAB2 and MAP3K7.
  IKBKB activates NFKB1.
  TLR5 activates MYD88.
  RIPK1 inhibits TRAF6.
  MAP3K8 inhibits NFKB1.
  MAP3K8 phosphorylates MAP2K1/MAP2K2.
  MAP2K1/MAP2K2 phosphorylates MAPK1.
  MAPK1 activates FOS/JUN.
  TLR3 activates TICAM1.
  TLR7 binds MYD88.
  IRAK4 binds TRAF6.
  TRAF6 activates IRF7 by phosphorylation.
  SPP1 activates IRF7.
  IFNW1 activates IFNAR1/IFNAR2.
  IFNAR1/IFNAR2 activates JAK1 and TYK2.
  TYK2 activates the complex of STAT2 + STAT1.
  JAK1 activates the complex of STAT2 + STAT1.
  101921672 [IFNB] activates IFNAR1/IFNAR2.

Genes:
  101921705: toll-like receptor 6 [K05398]
  TLR2 (101923386): toll like receptor 2 [K10159]
  101923563: toll-like receptor 2 type-1 [K10159]
  101914363: toll-like receptor 6 [K10169]
  LY96 (101914202): lymphocyte antigen 96 [K05400]
  TLR3 (101918059): toll like receptor 3 [K05401]
  TLR4 (101922930): toll like receptor 4 [K10160]
  TLR5 (101916146): toll like receptor 5 [K10168]
  TLR7 (101922221): toll like receptor 7 [K05404]
  CTSK (101919682): cathepsin K [K01371; EC 3.4.22.38]
  RAC1 (101921306): ras-related C3 botulinum toxin substrate 1 (rho family, small GTP binding protein Rac1) [K04392]
  PIK3CA (101911441): phosphatidylinositol-4,5-bisphosphate 3-kinase catalytic subunit alpha [K00922; EC 2.7.1.153]
  PIK3CD (101919202): phosphatidylinositol-4,5-bisphosphate 3-kinase catalytic subunit delta [K00922; EC 2.7.1.153]
  PIK3CB (101923805): phosphatidylinositol-4,5-bisphosphate 3-kinase catalytic subunit beta [K00922; EC 2.7.1.153]
  PIK3R3 (101913266): phosphoinositide-3-kinase regulatory subunit 3 [K02649]
  PIK3R2 (101915242): phosphoinositide-3-kinase regulatory subunit 2 [K02649]
  PIK3R1 (101924523): phosphoinositide-3-kinase regulatory subunit 1 [K02649]
  AKT1 (101910975): AKT serine/threonine kinase 1 [K04456; EC 2.7.11.1]
  AKT3 (101918846): AKT serine/threonine kinase 3 [K04456; EC 2.7.11.1]
  AKT2 (101918868): AKT serine/threonine kinase 2 [K04456; EC 2.7.11.1]
  TOLLIP (101924100): toll interacting protein [K05402]
  MYD88 (101922907): myeloid differentiation primary response 88 [K04729]
  TIRAP (101910723): TIR domain containing adaptor protein [K05403]
  FADD (101918701): Fas associated via death domain [K02373]
  CASP8 (101916968): caspase-3 [K04398; EC 3.4.22.61]
  CASP8 (106113022): CASP8 and FADD-like apoptosis regulator [K04398; EC 3.4.22.61]
  IRAK4 (101914647): interleukin 1 receptor associated kinase 4 [K04733; EC 2.7.11.1]
  TRAF6 (101912003): TNF receptor associated factor 6 [K03175; EC 2.3.2.27]
  TAB1 (101921035): TGF-beta activated kinase 1 (MAP3K7) binding protein 1 [K04403]
  TAB2 (101920039): TGF-beta activated kinase 1/MAP3K7 binding protein 2 [K04404]
  MAP3K7 (101917746): mitogen-activated protein kinase kinase kinase 7 [K04427; EC 2.7.11.25]
  IKBKB (101922064): inhibitor of nuclear factor kappa [K07209; EC 2.7.11.10]
  NFKBIA (101923842): NFKB inhibitor alpha [K04734]
  NFKB1 (101920008): nuclear factor kappa [K02580]
  MAP3K8 (101921040): mitogen-activated protein kinase kinase kinase 8 [K04415; EC 2.7.11.25]
  MAP2K1 (101924998): mitogen-activated protein kinase kinase 1 [K04368; EC 2.7.12.2]
  MAP2K2 (101924296): mitogen-activated protein kinase kinase 2 [K04369; EC 2.7.12.2]
  MAPK1 (101914611): mitogen-activated protein kinase 1 [K04371; EC 2.7.11.24]
  MAP2K3 (101919170): mitogen-activated protein kinase kinase 3 [K04432; EC 2.7.12.2]
  MAP2K6 (101913671): mitogen-activated protein kinase kinase 6 [K04433; EC 2.7.12.2]
  MAP2K4 (101918161): mitogen-activated protein kinase kinase 4 [K04430; EC 2.7.12.2]
  MAP2K7 (101924219): mitogen-activated protein kinase kinase 7 [K04431; EC 2.7.12.2]
  MAPK12 (101920170): mitogen-activated protein kinase 12 [K04441; EC 2.7.11.24]
  MAPK11 (101920353): mitogen-activated protein kinase 11 [K04441; EC 2.7.11.24]
  MAPK14 (101921635): mitogen-activated protein kinase 14 [K04441; EC 2.7.11.24]
  MAPK13 (101922433): mitogen-activated protein kinase 13 [K04441; EC 2.7.11.24]
  MAPK10 (101917138): mitogen-activated protein kinase 10 [K04440; EC 2.7.11.24]
  MAPK9 (101921076): mitogen-activated protein kinase 9 [K04440; EC 2.7.11.24]
  MAPK8 (101924129): mitogen-activated protein kinase 8 [K04440; EC 2.7.11.24]
  JUN (101918818): Jun proto-oncogene, AP-1 transcription factor subunit [K04448]
  FOS (101921708): Fos proto-oncogene, AP-1 transcription factor subunit [K04379]
  101924267: interleukin-1 receptor antagonist protein-like [K04519]
  IL6 (101911163): interleukin 6 [K05405]
  IL12A (101915475): interleukin 12A [K05406]
  IL12B (101920686): interleukin 12B [K05425]
  101911124: interleukin-8 [K10030]
  101918584: interleukin-8-like [K10030]
  101918932: growth-regulated alpha protein-like [K10030]
  101912275: C-C motif chemokine 5-like [K12499]
  101911729: C-C motif chemokine 4-like [K12964]
  101911925: C-C motif chemokine 4 homolog [K12964]
  101912103: C-C motif chemokine 4-like [K12964]
  TICAM2 (101917427): toll like receptor adaptor molecule 2 [K05409]
  TICAM1 (101912470): toll like receptor adaptor molecule 1 [K05842]
  RIPK1 (101913441): receptor interacting serine/threonine kinase 1 [K02861; EC 2.7.11.1]
  IRF5 (101924441): interferon regulatory factor 5 [K09446]
  IRF7 (101922355): interferon regulatory factor 7 [K09447]
  SPP1 (101911265): secreted phosphoprotein 1 [K06250]
  IKBKE (101911668): inhibitor of nuclear factor kappa [K07211; EC 2.7.11.10]
  TBK1 (101911068): TANK binding kinase 1 [K05410; EC 2.7.11.10]
  TRAF3 (101918364): TNF receptor associated factor 3 [K03174]
  CD40 (101913161): CD40 molecule [K03160]
  CD80 (101919028): CD80 molecule [K05412]
  CD86 (101921390): CD86 molecule [K05413]
  IFNW1 (101915699): interferon omega-1 [K05414]
  101921672: interferon-like [K05415]
  IFNAR1 (101919760): interferon alpha and beta receptor subunit 1 [K05130]
  IFNAR2 (101919412): interferon alpha and beta receptor subunit 2 [K05131]
  JAK1 (101921412): Janus kinase 1 [K11217; EC 2.7.10.2]
  TYK2 (101913479): tyrosine kinase 2 [K11219; EC 2.7.10.2]
  STAT1 (101922205): signal transducer and activator of transcription 1 [K11220]
  STAT2 (101912561): signal transducer and activator of transcription 2 [K11221]

Related pathways:
  MAPK signaling pathway; Cytokine-cytokine receptor interaction; Ubiquitin mediated proteolysis; Apoptosis
